Organism: Drechmeria coniospora. Proteins placed by automatic annotation (unreviewed entries).

Other members. Genes: DCS_06859 (A0A151GCR8), DCS_07257 (A0A151GDX9), DCS_03028 (A0A151GXQ5)

Pathway: protein sumoylation (protein modification) in Drechmeria coniospora.
